Organism: Pseudotsuga menziesii
Source: PlantRegMap
Method: promoter scan with the factor's binding motif, no further support

Genes with the motif in their promoter (1630):
PSME_00000023, PSME_00000072, PSME_00000108, PSME_00000123, PSME_00000140, PSME_00000172, PSME_00000191, PSME_00000268, PSME_00000317, PSME_00000323, PSME_00000344, PSME_00000423, PSME_00000444, PSME_00000481, PSME_00000579, PSME_00000580, PSME_00000581, PSME_00000609, PSME_00000628, PSME_00000642, PSME_00000652, PSME_00000724, PSME_00000727, PSME_00000825, PSME_00000853,
PSME_00000869, PSME_00000921, PSME_00000973, PSME_00001012, PSME_00001055, PSME_00001165, PSME_00001174, PSME_00001214, PSME_00001225, PSME_00001232, PSME_00001263, PSME_00001264, PSME_00001299, PSME_00001333, PSME_00001345, PSME_00001347, PSME_00001349, PSME_00001398, PSME_00001434, PSME_00001454, PSME_00001498, PSME_00001525, PSME_00001534, PSME_00001556, PSME_00001588,
PSME_00001602, PSME_00001657, PSME_00001677, PSME_00001684, PSME_00001705, PSME_00001714, PSME_00001729, PSME_00001779, PSME_00001803, PSME_00001832, PSME_00001850, PSME_00001879, PSME_00001881, PSME_00001941, PSME_00001997, PSME_00002024, PSME_00002093, PSME_00002140, PSME_00002243, PSME_00002293, PSME_00002319, PSME_00002323, PSME_00002328, PSME_00002371, PSME_00002387,
PSME_00002394, PSME_00002443, PSME_00002450, PSME_00002489, PSME_00002566, PSME_00002577, PSME_00002600, PSME_00002669, PSME_00002684, PSME_00002690, PSME_00002701, PSME_00002703, PSME_00002721, PSME_00002728, PSME_00002763, PSME_00002784, PSME_00002817, PSME_00002831, PSME_00002833, PSME_00002845, PSME_00003013, PSME_00003052, PSME_00003064, PSME_00003087, PSME_00003127,
PSME_00003128, PSME_00003150, PSME_00003210, PSME_00003217, PSME_00003254, PSME_00003328, PSME_00003332, PSME_00003365, PSME_00003406, PSME_00003443, PSME_00003520, PSME_00003570, PSME_00003574, PSME_00003604, PSME_00003651, PSME_00003652, PSME_00003668, PSME_00003676, PSME_00003679, PSME_00003698, PSME_00003704, PSME_00003757, PSME_00003771, PSME_00003781, PSME_00003804,
PSME_00003807, PSME_00003813, PSME_00003824, PSME_00003828, PSME_00003872, PSME_00003915, PSME_00003930, PSME_00003960, PSME_00003966, PSME_00004113, PSME_00004145, PSME_00004186, PSME_00004199, PSME_00004241, PSME_00004258, PSME_00004292, PSME_00004358, PSME_00004362, PSME_00004407, PSME_00004455, PSME_00004460, PSME_00004481, PSME_00004484, PSME_00004485, PSME_00004546,
PSME_00004570, PSME_00004577, PSME_00004599, PSME_00004674, PSME_00004756, PSME_00004782, PSME_00004783, PSME_00004846, PSME_00004867, PSME_00004889, PSME_00004906, PSME_00004935, PSME_00004938, PSME_00004954, PSME_00004975, PSME_00005059, PSME_00005097, PSME_00005133, PSME_00005174, PSME_00005191, PSME_00005255, PSME_00005260, PSME_00005295, PSME_00005305, PSME_00005307,
PSME_00005317, PSME_00005347, PSME_00005467, PSME_00005532, PSME_00005556, PSME_00005567, PSME_00005636, PSME_00005637, PSME_00005713, PSME_00005720, PSME_00005721, PSME_00005745, PSME_00005790, PSME_00005813, PSME_00005832, PSME_00005886, PSME_00005889, PSME_00005956, PSME_00006001, PSME_00006032, PSME_00006033, PSME_00006038, PSME_00006056, PSME_00006084, PSME_00006140,
PSME_00006218, PSME_00006249, PSME_00006281, PSME_00006291, PSME_00006297, PSME_00006317, PSME_00006322, PSME_00006336, PSME_00006372, PSME_00006379, PSME_00006407, PSME_00006478, PSME_00006597, PSME_00006653, PSME_00006680, PSME_00006706, PSME_00006707, PSME_00006737, PSME_00006761, PSME_00006864, PSME_00006866, PSME_00006920, PSME_00006942, PSME_00006943, PSME_00006970,
PSME_00006978, PSME_00007035, PSME_00007058, PSME_00007064, PSME_00007080, PSME_00007149, PSME_00007187, PSME_00007243, PSME_00007255, PSME_00007277, PSME_00007286, PSME_00007382, PSME_00007385, PSME_00007389, PSME_00007391, PSME_00007472, PSME_00007515, PSME_00007517, PSME_00007519, PSME_00007597, PSME_00007608, PSME_00007680, PSME_00007695, PSME_00007711, PSME_00007770,
PSME_00007773, PSME_00007776, PSME_00007788, PSME_00007813, PSME_00007816, PSME_00007817, PSME_00007833, PSME_00007869, PSME_00007881, PSME_00007901, PSME_00007908, PSME_00007921, PSME_00007968, PSME_00007998, PSME_00008025, PSME_00008082, PSME_00008104, PSME_00008136, PSME_00008190, PSME_00008230, PSME_00008245, PSME_00008320, PSME_00008340, PSME_00008362, PSME_00008370,
PSME_00008387, PSME_00008416, PSME_00008421, PSME_00008426, PSME_00008444, PSME_00008449, PSME_00008535, PSME_00008577, PSME_00008667, PSME_00008735, PSME_00008776, PSME_00008833, PSME_00008851, PSME_00008890, PSME_00008891, PSME_00008898, PSME_00008946, PSME_00008956, PSME_00009088, PSME_00009210, PSME_00009240, PSME_00009254, PSME_00009265, PSME_00009284, PSME_00009392,
PSME_00009418, PSME_00009458, PSME_00009473, PSME_00009522, PSME_00009558, PSME_00009694, PSME_00009705, PSME_00009719, PSME_00009729, PSME_00009730, PSME_00009758, PSME_00009792, PSME_00009854, PSME_00009860, PSME_00009893, PSME_00009964, PSME_00009978, PSME_00009990, PSME_00009991, PSME_00010069, PSME_00010107, PSME_00010411, PSME_00010422, PSME_00010492, PSME_00010642,
PSME_00010733, PSME_00010917, PSME_00010966, PSME_00011037, PSME_00011039, PSME_00011052, PSME_00011081, PSME_00011082, PSME_00011125, PSME_00011127, PSME_00011143, PSME_00011156, PSME_00011190, PSME_00011198, PSME_00011251, PSME_00011356, PSME_00011400, PSME_00011431, PSME_00011442, PSME_00011472, PSME_00011516, PSME_00011558, PSME_00011624, PSME_00011645, PSME_00011653,
PSME_00011680, PSME_00011689, PSME_00011716, PSME_00011749, PSME_00011801, PSME_00011805, PSME_00011826, PSME_00011853, PSME_00011868, PSME_00011881, PSME_00011965, PSME_00011969, PSME_00011979, PSME_00011985, PSME_00011996, PSME_00012067, PSME_00012090, PSME_00012113, PSME_00012135, PSME_00012147, PSME_00012159, PSME_00012168, PSME_00012231, PSME_00012237, PSME_00012401,
PSME_00012411, PSME_00012464, PSME_00012470, PSME_00012573, PSME_00012579, PSME_00012608, PSME_00012638, PSME_00012682, PSME_00012709, PSME_00012712, PSME_00012772, PSME_00012793, PSME_00012808, PSME_00012810, PSME_00012813, PSME_00012864, PSME_00012878, PSME_00012879, PSME_00012965, PSME_00013151, PSME_00013188, PSME_00013334, PSME_00013372, PSME_00013374, PSME_00013380,
PSME_00013381, PSME_00013386, PSME_00013387, PSME_00013404, PSME_00013486, PSME_00013489, PSME_00013528, PSME_00013562, PSME_00013597, PSME_00013605, PSME_00013624, PSME_00013628, PSME_00013642, PSME_00013651, PSME_00013652, PSME_00013667, PSME_00013684, PSME_00013691, PSME_00013734, PSME_00013745, PSME_00013758, PSME_00013819, PSME_00013840, PSME_00013861, PSME_00013958,
PSME_00014005, PSME_00014010, PSME_00014045, PSME_00014093, PSME_00014135, PSME_00014138, PSME_00014156, PSME_00014205, PSME_00014209, PSME_00014259, PSME_00014263, PSME_00014267, PSME_00014291, PSME_00014302, PSME_00014329, PSME_00014355, PSME_00014364, PSME_00014371, PSME_00014372, PSME_00014382, PSME_00014386, PSME_00014436, PSME_00014448, PSME_00014479, PSME_00014504,
PSME_00014508, PSME_00014520, PSME_00014523, PSME_00014549, PSME_00014554, PSME_00014591, PSME_00014613, PSME_00014649, PSME_00014683, PSME_00014704, PSME_00014731, PSME_00014741, PSME_00014755, PSME_00014777, PSME_00014784, PSME_00014811, PSME_00014850, PSME_00014859, PSME_00014890, PSME_00014893, PSME_00014923, PSME_00015007, PSME_00015028, PSME_00015136, PSME_00015155,
PSME_00015233, PSME_00015272, PSME_00015327, PSME_00015339, PSME_00015342, PSME_00015407, PSME_00015428, PSME_00015441, PSME_00015484, PSME_00015489, PSME_00015535, PSME_00015546, PSME_00015563, PSME_00015568, PSME_00015569, PSME_00015603, PSME_00015625, PSME_00015651, PSME_00015785, PSME_00015805, PSME_00015815, PSME_00015889, PSME_00015952, PSME_00015962, PSME_00015998,
PSME_00016164, PSME_00016232, PSME_00016250, PSME_00016254, PSME_00016259, PSME_00016311, PSME_00016339, PSME_00016354, PSME_00016370, PSME_00016457, PSME_00016467, PSME_00016470, PSME_00016601, PSME_00016602, PSME_00016644, PSME_00016721, PSME_00016729, PSME_00016790, PSME_00016864, PSME_00016867, PSME_00016911, PSME_00016952, PSME_00016966, PSME_00017025, PSME_00017061,
PSME_00017080, PSME_00017143, PSME_00017196, PSME_00017208, PSME_00017228, PSME_00017331, PSME_00017332, PSME_00017342, PSME_00017351, PSME_00017358, PSME_00017386, PSME_00017466, PSME_00017492, PSME_00017528, PSME_00017558, PSME_00017595, PSME_00017628, PSME_00017634, PSME_00017641, PSME_00017657, PSME_00017709, PSME_00017742, PSME_00017838, PSME_00017850, PSME_00017914,
PSME_00017940, PSME_00017949, PSME_00017976, PSME_00017983, PSME_00018132, PSME_00018270, PSME_00018272, PSME_00018328, PSME_00018396, PSME_00018491, PSME_00018510, PSME_00018529, PSME_00018621, PSME_00018663, PSME_00018701, PSME_00018704, PSME_00018719, PSME_00018775, PSME_00018807, PSME_00018911, PSME_00018928, PSME_00018934, PSME_00018936, PSME_00018952, PSME_00018997,
PSME_00019014, PSME_00019097, PSME_00019147, PSME_00019153, PSME_00019188, PSME_00019197, PSME_00019243, PSME_00019245, PSME_00019266, PSME_00019439, PSME_00019445, PSME_00019457, PSME_00019458, PSME_00019554, PSME_00019579, PSME_00019580, PSME_00019697, PSME_00019730, PSME_00019748, PSME_00019768, PSME_00019783, PSME_00019785, PSME_00019860, PSME_00019863, PSME_00019874,
PSME_00019976, PSME_00020039, PSME_00020077, PSME_00020079, PSME_00020140, PSME_00020180, PSME_00020186, PSME_00020301, PSME_00020307, PSME_00020332, PSME_00020414, PSME_00020436, PSME_00020469, PSME_00020581, PSME_00020609, PSME_00020624, PSME_00020639, PSME_00020657, PSME_00020658, PSME_00020661, PSME_00020665, PSME_00020677, PSME_00020695, PSME_00020739, PSME_00020843,
PSME_00020846, PSME_00020855, PSME_00020961, PSME_00020992, PSME_00021008, PSME_00021012, PSME_00021025, PSME_00021050, PSME_00021056, PSME_00021176, PSME_00021243, PSME_00021260, PSME_00021283, PSME_00021288, PSME_00021329, PSME_00021351, PSME_00021420, PSME_00021506, PSME_00021546, PSME_00021574, PSME_00021637, PSME_00021646, PSME_00021660, PSME_00021670, PSME_00021682,
PSME_00021689, PSME_00021830, PSME_00021903, PSME_00021951, PSME_00021979, PSME_00022010, PSME_00022056, PSME_00022077, PSME_00022119, PSME_00022126, PSME_00022168, PSME_00022177, PSME_00022203, PSME_00022212, PSME_00022249, PSME_00022272, PSME_00022284, PSME_00022298, PSME_00022397, PSME_00022419, PSME_00022423, PSME_00022437, PSME_00022451, PSME_00022455, PSME_00022488,
PSME_00022536, PSME_00022566, PSME_00022569, PSME_00022586, PSME_00022590, PSME_00022604, PSME_00022667, PSME_00022703, PSME_00022721, PSME_00022730, PSME_00022744, PSME_00022865, PSME_00022886, PSME_00022892, PSME_00022925, PSME_00023085, PSME_00023110, PSME_00023193, PSME_00023197, PSME_00023220, PSME_00023308, PSME_00023330, PSME_00023335, PSME_00023341, PSME_00023342,
PSME_00023346, PSME_00023356, PSME_00023402, PSME_00023422, PSME_00023450, PSME_00023491, PSME_00023529, PSME_00023549, PSME_00023582, PSME_00023686, PSME_00023746, PSME_00023851, PSME_00023872, PSME_00023923, PSME_00023930, PSME_00023934, PSME_00023938, PSME_00023969, PSME_00023970, PSME_00023988, PSME_00023996, PSME_00024020, PSME_00024050, PSME_00024120, PSME_00024136,
PSME_00024148, PSME_00024160, PSME_00024171, PSME_00024325, PSME_00024349, PSME_00024353, PSME_00024355, PSME_00024456, PSME_00024463, PSME_00024518, PSME_00024535, PSME_00024541, PSME_00024570, PSME_00024693, PSME_00024724, PSME_00024725, PSME_00024826, PSME_00024845, PSME_00024850, PSME_00024915, PSME_00024928, PSME_00024968, PSME_00025016, PSME_00025049, PSME_00025085,
PSME_00025089, PSME_00025148, PSME_00025169, PSME_00025178, PSME_00025181, PSME_00025188, PSME_00025235, PSME_00025236, PSME_00025243, PSME_00025316, PSME_00025425, PSME_00025466, PSME_00025473, PSME_00025660, PSME_00025688, PSME_00025725, PSME_00025746, PSME_00025759, PSME_00025836, PSME_00025843, PSME_00025869, PSME_00025885, PSME_00025928, PSME_00025929, PSME_00025930,
PSME_00025949, PSME_00026040, PSME_00026126, PSME_00026213, PSME_00026355, PSME_00026385, PSME_00026438, PSME_00026464, PSME_00026501, PSME_00026510, PSME_00026532, PSME_00026566, PSME_00026577, PSME_00026610, PSME_00026641, PSME_00026721, PSME_00026725, PSME_00026736, PSME_00026755, PSME_00026769, PSME_00026847, PSME_00026870, PSME_00026871, PSME_00026894, PSME_00026924,
PSME_00026955, PSME_00026998, PSME_00027012, PSME_00027041, PSME_00027055, PSME_00027057, PSME_00027096, PSME_00027155, PSME_00027214, PSME_00027274, PSME_00027292, PSME_00027298, PSME_00027395, PSME_00027421, PSME_00027481, PSME_00027616, PSME_00027657, PSME_00027711, PSME_00027720, PSME_00027730, PSME_00027811, PSME_00027832, PSME_00027848, PSME_00027916, PSME_00027922,
PSME_00027967, PSME_00028078, PSME_00028136, PSME_00028206, PSME_00028211, PSME_00028222, PSME_00028232, PSME_00028271, PSME_00028337, PSME_00028388, PSME_00028531, PSME_00028572, PSME_00028578, PSME_00028678, PSME_00028719, PSME_00028772, PSME_00028908, PSME_00028952, PSME_00028961, PSME_00029005, PSME_00029025, PSME_00029028, PSME_00029030, PSME_00029071, PSME_00029083,
PSME_00029092, PSME_00029104, PSME_00029105, PSME_00029121, PSME_00029122, PSME_00029167, PSME_00029197, PSME_00029205, PSME_00029273, PSME_00029293, PSME_00029431, PSME_00029464, PSME_00029478, PSME_00029490, PSME_00029555, PSME_00029579, PSME_00029592, PSME_00029653, PSME_00029664, PSME_00029672, PSME_00029684, PSME_00029689, PSME_00029830, PSME_00029960, PSME_00029971,
PSME_00030002, PSME_00030017, PSME_00030018, PSME_00030084, PSME_00030097, PSME_00030161, PSME_00030196, PSME_00030205, PSME_00030223, PSME_00030242, PSME_00030252, PSME_00030283, PSME_00030285, PSME_00030326, PSME_00030345, PSME_00030374, PSME_00030429, PSME_00030535, PSME_00030578, PSME_00030659, PSME_00030675, PSME_00030682, PSME_00030729, PSME_00030748, PSME_00030752,
PSME_00030754, PSME_00030791, PSME_00030827, PSME_00030886, PSME_00030887, PSME_00030914, PSME_00030925, PSME_00030955, PSME_00031054, PSME_00031068, PSME_00031074, PSME_00031122, PSME_00031156, PSME_00031159, PSME_00031160, PSME_00031194, PSME_00031223, PSME_00031227, PSME_00031238, PSME_00031250, PSME_00031272, PSME_00031331, PSME_00031369, PSME_00031370, PSME_00031391,
PSME_00031516, PSME_00031534, PSME_00031585, PSME_00031590, PSME_00031641, PSME_00031677, PSME_00031679, PSME_00031680, PSME_00031701, PSME_00031738, PSME_00031778, PSME_00031818, PSME_00031845, PSME_00031875, PSME_00031887, PSME_00031895, PSME_00031968, PSME_00031975, PSME_00032157, PSME_00032180, PSME_00032204, PSME_00032296, PSME_00032312, PSME_00032387, PSME_00032474,
PSME_00032498, PSME_00032556, PSME_00032559, PSME_00032620, PSME_00032628, PSME_00032646, PSME_00032681, PSME_00032743, PSME_00032762, PSME_00032875, PSME_00032886, PSME_00032945, PSME_00032981, PSME_00033048, PSME_00033077, PSME_00033113, PSME_00033177, PSME_00033231, PSME_00033248, PSME_00033267, PSME_00033270, PSME_00033275, PSME_00033285, PSME_00033324, PSME_00033361,
PSME_00033462, PSME_00033498, PSME_00033525, PSME_00033539, PSME_00033575, PSME_00033604, PSME_00033657, PSME_00033669, PSME_00033764, PSME_00033775, PSME_00033895, PSME_00033938, PSME_00034032, PSME_00034074, PSME_00034076, PSME_00034095, PSME_00034119, PSME_00034198, PSME_00034206, PSME_00034244, PSME_00034390, PSME_00034462, PSME_00034538, PSME_00034680, PSME_00034729,
PSME_00034744, PSME_00034745, PSME_00034776, PSME_00034841, PSME_00035043, PSME_00035078, PSME_00035121, PSME_00035219, PSME_00035230, PSME_00035234, PSME_00035259, PSME_00035263, PSME_00035280, PSME_00035289, PSME_00035305, PSME_00035308, PSME_00035316, PSME_00035333, PSME_00035370, PSME_00035417, PSME_00035423, PSME_00035477, PSME_00035482, PSME_00035487, PSME_00035495,
PSME_00035517, PSME_00035520, PSME_00035593, PSME_00035608, PSME_00035640, PSME_00035683, PSME_00035688, PSME_00035754, PSME_00035787, PSME_00035792, PSME_00035872, PSME_00035946, PSME_00035956, PSME_00036048, PSME_00036086, PSME_00036094, PSME_00036095, PSME_00036099, PSME_00036161, PSME_00036165, PSME_00036298, PSME_00036304, PSME_00036318, PSME_00036326, PSME_00036372,
PSME_00036381, PSME_00036395, PSME_00036400, PSME_00036437, PSME_00036455, PSME_00036537, PSME_00036609, PSME_00036657, PSME_00036708, PSME_00036839, PSME_00036856, PSME_00036889, PSME_00036895, PSME_00036941, PSME_00036952, PSME_00036971, PSME_00037155, PSME_00037160, PSME_00037161, PSME_00037210, PSME_00037222, PSME_00037223, PSME_00037291, PSME_00037407, PSME_00037474,
PSME_00037480, PSME_00037534, PSME_00037544, PSME_00037575, PSME_00037605, PSME_00037606, PSME_00037610, PSME_00037660, PSME_00037723, PSME_00037746, PSME_00037755, PSME_00037780, PSME_00037846, PSME_00037880, PSME_00037948, PSME_00037983, PSME_00038167, PSME_00038168, PSME_00038216, PSME_00038234, PSME_00038281, PSME_00038285, PSME_00038292, PSME_00038454, PSME_00038525,
PSME_00038546, PSME_00038559, PSME_00038654, PSME_00038658, PSME_00038673, PSME_00038779, PSME_00038866, PSME_00038896, PSME_00038973, PSME_00038976, PSME_00039011, PSME_00039030, PSME_00039047, PSME_00039090, PSME_00039173, PSME_00039180, PSME_00039239, PSME_00039240, PSME_00039263, PSME_00039393, PSME_00039470, PSME_00039515, PSME_00039540, PSME_00039574, PSME_00039590,
PSME_00039638, PSME_00039654, PSME_00039709, PSME_00039807, PSME_00039845, PSME_00039852, PSME_00039964, PSME_00039967, PSME_00040001, PSME_00040007, PSME_00040009, PSME_00040015, PSME_00040024, PSME_00040063, PSME_00040102, PSME_00040118, PSME_00040130, PSME_00040176, PSME_00040204, PSME_00040220, PSME_00040248, PSME_00040289, PSME_00040293, PSME_00040350, PSME_00040412,
PSME_00040450, PSME_00040521, PSME_00040526, PSME_00040540, PSME_00040543, PSME_00040548, PSME_00040549, PSME_00040664, PSME_00040774, PSME_00040814, PSME_00040895, PSME_00040905, PSME_00040943, PSME_00040949, PSME_00040951, PSME_00040972, PSME_00040984, PSME_00041033, PSME_00041078, PSME_00041109, PSME_00041111, PSME_00041177, PSME_00041192, PSME_00041209, PSME_00041262,
PSME_00041303, PSME_00041389, PSME_00041400, PSME_00041437, PSME_00041447, PSME_00041518, PSME_00041527, PSME_00041538, PSME_00041543, PSME_00041629, PSME_00041636, PSME_00041657, PSME_00041658, PSME_00041712, PSME_00041728, PSME_00041749, PSME_00041764, PSME_00041780, PSME_00041792, PSME_00041860, PSME_00041915, PSME_00041927, PSME_00042005, PSME_00042039, PSME_00042064,
PSME_00042066, PSME_00042084, PSME_00042150, PSME_00042177, PSME_00042185, PSME_00042191, PSME_00042205, PSME_00042228, PSME_00042258, PSME_00042278, PSME_00042313, PSME_00042396, PSME_00042400, PSME_00042453, PSME_00042493, PSME_00042502, PSME_00042509, PSME_00042511, PSME_00042550, PSME_00042562, PSME_00042641, PSME_00042655, PSME_00042656, PSME_00042668, PSME_00042670,
PSME_00042762, PSME_00042772, PSME_00042793, PSME_00042837, PSME_00042884, PSME_00042943, PSME_00042965, PSME_00042967, PSME_00043019, PSME_00043042, PSME_00043069, PSME_00043087, PSME_00043107, PSME_00043178, PSME_00043197, PSME_00043222, PSME_00043320, PSME_00043323, PSME_00043344, PSME_00043351, PSME_00043367, PSME_00043391, PSME_00043415, PSME_00043472, PSME_00043475,
PSME_00043514, PSME_00043563, PSME_00043591, PSME_00043623, PSME_00043634, PSME_00043658, PSME_00043683, PSME_00043689, PSME_00043786, PSME_00043791, PSME_00043802, PSME_00043823, PSME_00043901, PSME_00043921, PSME_00043930, PSME_00043959, PSME_00043963, PSME_00043984, PSME_00044178, PSME_00044179, PSME_00044183, PSME_00044314, PSME_00044333, PSME_00044362, PSME_00044444,
PSME_00044448, PSME_00044529, PSME_00044574, PSME_00044576, PSME_00044651, PSME_00044678, PSME_00044690, PSME_00044706, PSME_00044775, PSME_00044782, PSME_00044785, PSME_00044819, PSME_00044854, PSME_00044909, PSME_00044938, PSME_00044953, PSME_00044955, PSME_00044966, PSME_00045010, PSME_00045044, PSME_00045088, PSME_00045098, PSME_00045116, PSME_00045266, PSME_00045310,
PSME_00045352, PSME_00045446, PSME_00045447, PSME_00045476, PSME_00045487, PSME_00045491, PSME_00045538, PSME_00045569, PSME_00045721, PSME_00045728, PSME_00045770, PSME_00045772, PSME_00045854, PSME_00045856, PSME_00045879, PSME_00045889, PSME_00045893, PSME_00045934, PSME_00045937, PSME_00046026, PSME_00046102, PSME_00046103, PSME_00046110, PSME_00046136, PSME_00046144,
PSME_00046155, PSME_00046169, PSME_00046195, PSME_00046220, PSME_00046296, PSME_00046382, PSME_00046393, PSME_00046409, PSME_00046422, PSME_00046438, PSME_00046452, PSME_00046512, PSME_00046592, PSME_00046626, PSME_00046822, PSME_00046833, PSME_00046874, PSME_00046896, PSME_00047026, PSME_00047054, PSME_00047199, PSME_00047214, PSME_00047232, PSME_00047235, PSME_00047315,
PSME_00047346, PSME_00047384, PSME_00047398, PSME_00047474, PSME_00047510, PSME_00047513, PSME_00047534, PSME_00047564, PSME_00047614, PSME_00047617, PSME_00047623, PSME_00047628, PSME_00047637, PSME_00047647, PSME_00047657, PSME_00047683, PSME_00047698, PSME_00047703, PSME_00047704, PSME_00047760, PSME_00047880, PSME_00047903, PSME_00047907, PSME_00048032, PSME_00048061,
PSME_00048062, PSME_00048071, PSME_00048098, PSME_00048154, PSME_00048234, PSME_00048253, PSME_00048268, PSME_00048269, PSME_00048302, PSME_00048312, PSME_00048313, PSME_00048345, PSME_00048351, PSME_00048396, PSME_00048402, PSME_00048450, PSME_00048535, PSME_00048565, PSME_00048575, PSME_00048576, PSME_00048591, PSME_00048653, PSME_00048660, PSME_00048676, PSME_00048713,
PSME_00048717, PSME_00048743, PSME_00048758, PSME_00048798, PSME_00048803, PSME_00048838, PSME_00048910, PSME_00048917, PSME_00048939, PSME_00048983, PSME_00049025, PSME_00049118, PSME_00049147, PSME_00049242, PSME_00049252, PSME_00049262, PSME_00049269, PSME_00049325, PSME_00049404, PSME_00049409, PSME_00049438, PSME_00049552, PSME_00049559, PSME_00049563, PSME_00049636,
PSME_00049689, PSME_00049746, PSME_00049861, PSME_00049888, PSME_00049903, PSME_00049913, PSME_00050015, PSME_00050030, PSME_00050033, PSME_00050040, PSME_00050041, PSME_00050089, PSME_00050130, PSME_00050158, PSME_00050174, PSME_00050224, PSME_00050244, PSME_00050257, PSME_00050277, PSME_00050298, PSME_00050305, PSME_00050328, PSME_00050338, PSME_00050369, PSME_00050396,
PSME_00050413, PSME_00050463, PSME_00050513, PSME_00050518, PSME_00050552, PSME_00050576, PSME_00050769, PSME_00050814, PSME_00050817, PSME_00050838, PSME_00050847, PSME_00050896, PSME_00050899, PSME_00050948, PSME_00051094, PSME_00051109, PSME_00051145, PSME_00051150, PSME_00051186, PSME_00051187, PSME_00051192, PSME_00051208, PSME_00051215, PSME_00051218, PSME_00051250,
PSME_00051287, PSME_00051295, PSME_00051323, PSME_00051357, PSME_00051506, PSME_00051528, PSME_00051535, PSME_00051557, PSME_00051586, PSME_00051667, PSME_00051682, PSME_00051696, PSME_00051714, PSME_00051718, PSME_00051723, PSME_00051766, PSME_00051794, PSME_00051831, PSME_00051901, PSME_00051917, PSME_00051964, PSME_00051966, PSME_00051989, PSME_00051991, PSME_00052029,
PSME_00052070, PSME_00052071, PSME_00052074, PSME_00052118, PSME_00052121, PSME_00052276, PSME_00052280, PSME_00052313, PSME_00052334, PSME_00052380, PSME_00052414, PSME_00052465, PSME_00052505, PSME_00052630, PSME_00052652, PSME_00052690, PSME_00052710, PSME_00052822, PSME_00052829, PSME_00052880, PSME_00052883, PSME_00053015, PSME_00053024, PSME_00053049, PSME_00053083,
PSME_00053094, PSME_00053136, PSME_00053186, PSME_00053258, PSME_00053362, PSME_00053386, PSME_00053389, PSME_00053426, PSME_00053442, PSME_00053485, PSME_00053539, PSME_00053625, PSME_00053640, PSME_00053652, PSME_00053656, PSME_00053657, PSME_00053679, PSME_00053732, PSME_00053770, PSME_00053813, PSME_00053835, PSME_00053840, PSME_00053879, PSME_00053909, PSME_00053919,
PSME_00053929, PSME_00053960, PSME_00053963, PSME_00053988, PSME_00053990, PSME_00053996, PSME_00053998, PSME_00054105, PSME_00054155, PSME_00054212, PSME_00054240, PSME_00054273, PSME_00054426, PSME_00054433, PSME_00054449, PSME_00054550, PSME_00054556, PSME_00054578, PSME_00054598, PSME_00054672, PSME_00054709, PSME_00054762, PSME_00054895, PSME_00054946, PSME_00054964,
PSME_00055015, PSME_00055116, PSME_00055129, PSME_00055153, PSME_00055268, PSME_00055332, PSME_00055393, PSME_00055408, PSME_00055490, PSME_00055531, PSME_00055543, PSME_00055569, PSME_00055586, PSME_00055614, PSME_00055636, PSME_00055671, PSME_00055695, PSME_00055719, PSME_00055747, PSME_00055762, PSME_00055778, PSME_00055873, PSME_00055874, PSME_00055879, PSME_00055937,
PSME_00056054, PSME_00056080, PSME_00056123, PSME_00056154, PSME_00056155, PSME_00056196, PSME_00056251, PSME_00056289, PSME_00056324, PSME_00056336, PSME_00056346, PSME_00056359, PSME_00056478, PSME_00056488, PSME_00056540, PSME_00056544, PSME_00056608, PSME_00056613, PSME_00056638, PSME_00056667, PSME_00056736, PSME_00056756, PSME_00056827, PSME_00056887, PSME_00056999,
PSME_00057148, PSME_00057207, PSME_00057231, PSME_00057240, PSME_00057241

Regulon: PSME_00049306 targets
